Ligases: forming carbon-nitrogen bonds (EC 6.3) in the metabolic network seed_Seed171101_1 of Streptococcus pneumoniae (strain ATCC BAA-255 / R6)

- L-Glutamate:ammonia ligase (ADP-forming) (rxn00187): ATP + NH4(+) + L-glutamate => ADP + H(+) + L-glutamine + phosphate [cytoplasm]. Genes: peg.444. EC 6.3.1.2
- Undecaprenyl-diphospho-N-acetylmuramoyl-(N-acetylglucosamine)- (rxn03406): ATP + NH4(+) + undecaprenyldiphospho-N-acetyl-(N-acetylglucosaminyl)muramoyl-L-alanyl-D-glutamyl-L-lysyl-D-alanyl-D-alanine => ADP + undecaprenyldiphospho-N-acetyl-(N-acetylglucosaminyl)muramoyl-L-alanyl-D-glutaminyl-L-lysyl-D-alanyl-D-alanine + phosphate [cytoplasm]. Genes: peg.444. EC 6.3.1.2
- (R)-Pantoate:beta-alanine ligase (AMP-forming) (rxn01791): ATP + beta-alanine + (R)-pantoate => diphosphate + AMP + H(+) + (R)-pantothenate [cytoplasm]. EC 6.3.2.1
- (R)-4'-Phosphopantothenate:L-cysteine ligase (rxn12512): ATP + (R)-4'-phosphopantothenate + L-cysteine => diphosphate + AMP + H(+) + N-[(R)-4-phosphopantothenoyl]-L-cysteine [cytoplasm]. Genes: peg.2219. EC 6.3.2.51, 6.3.2.5
- 2-(Formamido)-N1-(5-phosphoribosyl)acetamidine cyclo-ligase (ADP-forming) (rxn02937): 5-amino-1-(5-phospho-beta-D-ribosyl)imidazole + ADP + H(+) + phosphate <=> 2-formamido-N(1)-(5-O-phospho-beta-D-ribosyl)acetamidine + ATP [cytoplasm]. Genes: peg.48. EC 6.3.3.1
- 10-Formyltetrahydrofolate:L-glutamate ligase (ADP-forming) (rxn01210): (6R)-10-formyltetrahydrofolate + ATP + 2 H(+) + L-glutamate => ADP + (6R)-10-Formyltetrahydropteroyldiglutamate + phosphate [cytoplasm]. Genes: peg.267 or peg.178. EC 6.3.2.12, 6.3.2.17
- 7,8-dihydropteroate:L-glutamate ligase (ADP-forming) (rxn01603): ATP + 7,8-dihydropteroate + L-glutamate => ADP + H(+) + 7,8-dihydrofolate + phosphate [cytoplasm]. Genes: peg.267 or peg.178. EC 6.3.2.17, 6.3.2.12
- Tetrahydrofolate:L-glutamate gamma-ligase (ADP-forming) (rxn00689): (6S)-5,6,7,8-tetrahydrofolate + ATP + 2 H(+) + L-glutamate => tetrahydrofolyl-poly(glutamic acid) macromolecule + ADP + phosphate [cytoplasm]. Genes: peg.267 or peg.178. EC 6.3.2.17
- ATP:lipoate adenylyltransferase (rxn07584): diphosphate + (R)-lipoyl-5'-AMP <=> ATP + (R)-lipoate + H(+) [cytoplasm]. Genes: peg.1047. EC 6.3.1.20
- UDP-N-acetylmuramoyl-L-alanyl-D-glutamyl-meso-2,6-diaminoheptanedioate:D-alanyl-D-alanine ligase(ADP-forming) (rxn03164): D-alanyl-D-alanine + ATP + UDP-N-acetyl-alpha-D-muramoyl-L-alanyl-gamma-D-glutamyl-meso-2,6-diaminopimelate => ADP + UDP-N-acetylmuramoyl-L-alanyl-D-glutamyl-6-carboxy-L-lysyl-D-alanyl- D-alanine + phosphate [cytoplasm]. Genes: peg.1513. EC 6.3.2.10
- UDP-N-acetylmuramate:L-alanine ligase (ADP-forming) (rxn02286): L-alanine + UDP-N-acetyl-alpha-D-muramate + ATP => ADP + H(+) + UDP-N-acetyl-alpha-D-muramoyl-L-alanine + phosphate [cytoplasm]. Genes: peg.1372. EC 6.3.2.8
- Undecaprenyl-diphospho-N-acetylmuramoyl-(N-acetylglucosamine)- (rxn03409): ATP + di-trans,octa-cis-undecaprenyl diphospho-[N-acetyl-alpha-D-glucosaminyl-(1->4)]-N-acetyl-alpha-D-muramoyl-L-alanyl-D-glutamyl-meso-2,6-diaminopimeloyl-D-alanyl-D-alanine + NH4(+) => ADP + undecaprenyldiphospho-N-acetyl-(N-acetyl-D-glucosaminyl)muramoyl-L-alanyl-D-glutaminyl-meso-2,6-diaminopimeloyl-D-alanyl-D-alanine + phosphate [cytoplasm]. Genes: peg.444. EC 6.3.1.2
- biotin-carboxyl-carrier-protein:carbon-dioxide ligase (ADP-forming) (rxn06672): hydrogencarbonate + ATP + Holo-[carboxylase] <=> ADP + Carboxybiotin-carboxyl-carrier protein + phosphate [cytoplasm]. Genes: peg.1713 and peg.383 and peg.385. EC 6.3.4.14
- 5-Formyltetrahydrofolate cyclo-ligase (ADP-forming) (rxn01653): (6S)-5-formyl-5,6,7,8-tetrahydrofolate + ATP => ADP + (6R)-5,10-methenyltetrahydrofolate + phosphate [cytoplasm]. Genes: peg.2297. EC 6.3.3.2
- 5'-Phosphoribosylformylglycinamide:L-glutamine amido-ligase (ADP-forming) (rxn03084): N(2)-formyl-N(1)-(5-phospho-beta-D-ribosyl)glycinamide + ATP + L-glutamine + H2O => ADP + 2-formamido-N(1)-(5-O-phospho-beta-D-ribosyl)acetamidine + H(+) + L-glutamate + phosphate [cytoplasm]. Genes: peg.2174. EC 6.3.5.3
- Xanthosine-5'-phosphate:L-glutamine amido-ligase (AMP-forming) (rxn00917): XMP + ATP + L-glutamine + H2O => GMP + diphosphate + AMP + 2 H(+) + L-glutamate [cytoplasm]. Genes: peg.1299. EC 6.3.5.2
- deamido-NAD+:ammonia ligase (AMP-forming) (rxn00138): deamido-NAD(+) + ATP + NH4(+) => diphosphate + NAD(+) + AMP + H(+) [cytoplasm]. Genes: peg.1275. EC 6.3.1.5
- (R)-4'-Phosphopantothenate:L-cysteine ligase (rxn09177): CTP + (R)-4'-phosphopantothenate + L-cysteine => CMP + diphosphate + H(+) + N-[(R)-4-phosphopantothenoyl]-L-cysteine [cytoplasm]. Genes: peg.2219. EC 6.3.2.5
- 5-Phospho-D-ribosylamine:glycine ligase (ADP-forming) (rxn02895): 5-phospho-beta-D-ribosylamine + ATP + glycine => N(1)-(5-phospho-beta-D-ribosyl)glycinamide + ADP + H(+) + phosphate [cytoplasm]. Genes: peg.52. EC 6.3.4.13
- UTP:ammonia ligase (ADP-forming) (rxn00410): UTP + ATP + NH4(+) <=> CTP + ADP + 2 H(+) + phosphate [cytoplasm]. Genes: peg.438. EC 6.3.4.2
- D-alanine:D-alanine ligase (ADP-forming) (rxn00851): 2 D-alanine + ATP => ADP + D-alanyl-D-alanine + H(+) + phosphate [cytoplasm]. Genes: peg.1514. EC 6.3.2.4
- biotin:CoA ligase (AMP-forming) (rxn00792): biotinyl-5'-AMP + diphosphate => ATP + biotin + H(+) [cytoplasm]. Genes: peg.1713. EC 6.3.4.15, 6.3.4.10, 6.3.4.11, 6.3.4.9
- UTP:L-glutamine amido-ligase (ADP-forming) (rxn00412): UTP + ATP + L-glutamine + H2O => CTP + ADP + 2 H(+) + L-glutamate + phosphate [cytoplasm]. Genes: peg.438. EC 6.3.4.2
- Formate:tetrahydrofolate ligase (ADP-forming) (rxn00690): (6S)-5,6,7,8-tetrahydrofolate + ATP + formate <=> ADP + (6R)-10-formyltetrahydrofolate + phosphate [cytoplasm]. Genes: peg.1108. EC 6.3.4.3
- UDP-N-acetylmuramoyl-L-alanyl-D-glutamate:(L)-meso-2,6-diaminoheptanedioate gamma-ligase (ADP-forming) (rxn02011): ATP + UDP-N-acetyl-alpha-D-muramoyl-L-alanyl-D-glutamate + meso-2,6-diaminopimelate => ADP + UDP-N-acetyl-alpha-D-muramoyl-L-alanyl-gamma-D-glutamyl-meso-2,6-diaminopimelate + H(+) + phosphate [cytoplasm]. Genes: peg.1383. EC 6.3.2.13
- L-Citrulline:L-aspartate ligase (AMP-forming) (rxn01434): diphosphate + AMP + Argininosuccinic acid <=> L-aspartate + ATP + L-citrulline [cytoplasm]. Genes: peg.102. EC 6.3.4.5
- Undecaprenyl-diphospho-N-acetylmuramoyl-(N-acetylglucosamine)-L-alanyl-gamma-D-glutamyl-L-lysyl-D-alanyl-D-alanine:ammonia ligase (ADP-forming) (rxn03407): beta-D-GlcNAc-(1->4)-Mur2Ac(oyl-L-Ala-gamma-D-Glu-L-Lys-D-Ala-D-Ala)-di-trans,octa-cis-undecaprenyl diphosphate + ATP + NH4(+) => ADP + beta-D-GlcNAc-(1->4)-Mur2Ac(oyl-L-Ala-D-isoglutaminyl-L-Lys-D-Ala-D-Ala)-di-trans,octa-cis-undecaprenyl diphosphate + H(+) + phosphate [cytoplasm]. Genes: peg.444. EC 6.3.5.-
- UDP-N-acetylmuramoyl-L-alanine:D-glutamate ligase(ADP-forming) (rxn02008): ATP + D-glutamate + UDP-N-acetyl-alpha-D-muramoyl-L-alanine => ADP + UDP-N-acetyl-alpha-D-muramoyl-L-alanyl-D-glutamate + H(+) + phosphate [cytoplasm]. Genes: peg.603. EC 6.3.2.9
- 1-(5-Phosphoribosyl)-5-amino-4-carboxyimidazole:L-aspartate ligase (ADP-forming) (rxn03147): L-aspartate + ATP + 5-amino-1-(5-phospho-D-ribosyl)imidazole-4-carboxylate => (2S)-2-[5-amino-1-(5-phospho-beta-D-ribosyl)imidazole-4-carboxamido]succinate + ADP + 2 H(+) + phosphate [cytoplasm]. Genes: peg.2218. EC 6.3.2.6
- IMP:L-aspartate ligase (GDP-forming) (rxn00838): IMP + GTP + L-aspartate + 2 H(+) => GDP + N6-(1,2-Dicarboxyethyl)-AMP + phosphate [cytoplasm]. Genes: peg.21. EC 6.3.4.4
- L-aspartate:ammonia ligase (AMP-forming) (rxn00340): L-aspartate + ATP + NH4(+) => L-asparagine + diphosphate + AMP + H(+) [cytoplasm]. Genes: peg.2216. EC 6.3.1.1
- hydrogen-carbonate:L-glutamine amido-ligase (ADP-forming, carbamate-phosphorylating) (rxn00414): hydrogencarbonate + 2 ATP + L-glutamine + H2O => 2 ADP + carbamoyl phosphate + 2 H(+) + L-glutamate + phosphate [cytoplasm]. Genes: peg.1152 and peg.1153. EC 6.3.5.5, 6.3.4.16
